Pathway: Ribosome - Arthrobacter oryzae
KEGG pathway aod03010
Organism: Arthrobacter oryzae (Prokaryotes > Bacteria > Actinomycetota > Arthrobacter)
Projected from a reference pathway through KEGG orthologs, so not all of it need apply to this organism.
Class: Genetic Information Processing > Translation

Genes:
  rpsA (Q8Z05_18275): 30S ribosomal protein S1 [K02945]
  rpsB (Q8Z05_14605): 30S ribosomal protein S2 [K02967]
  rpsC (Q8Z05_01715): 30S ribosomal protein S3 [K02982]
  rpsD (Q8Z05_19505): 30S ribosomal protein S4 [K02986]
  rpsE (Q8Z05_01665): 30S ribosomal protein S5 [K02988]
  rpsF (Q8Z05_07690): 30S ribosomal protein S6 [K02990]
  rpsG (Q8Z05_01780): 30S ribosomal protein S7 [K02992]
  rpsH (Q8Z05_01680): 30S ribosomal protein S8 [K02994]
  rpsI (Q8Z05_01445): 30S ribosomal protein S9 [K02996]
  rpsJ (Q8Z05_01750): 30S ribosomal protein S10 [K02946]
  rpsK (Q8Z05_01575): 30S ribosomal protein S11 [K02948]
  rpsL (Q8Z05_01785): 30S ribosomal protein S12 [K02950]
  rpsM (Q8Z05_01580): 30S ribosomal protein S13 [K02952]
  rpsN (Q8Z05_06705): 30S ribosomal protein S14 [K02954]
  rpsO (Q8Z05_14950): 30S ribosomal protein S15 [K02956]
  rpsP (Q8Z05_20580): 30S ribosomal protein S16 [K02959]
  rpsQ (Q8Z05_01700): 30S ribosomal protein S17 [K02961]
  rpsR (Q8Z05_07680): 30S ribosomal protein S18 [K02963]
  rpsS (Q8Z05_01725): 30S ribosomal protein S19 [K02965]
  rpsT (Q8Z05_19300): 30S ribosomal protein S20 [K02968]
  rplA (Q8Z05_01840): 50S ribosomal protein L1 [K02863]
  rplB (Q8Z05_01730): 50S ribosomal protein L2 [K02886]
  rplC (Q8Z05_01745): 50S ribosomal protein L3 [K02906]
  rplD (Q8Z05_01740): 50S ribosomal protein L4 [K02926]
  rplE (Q8Z05_01685): 50S ribosomal protein L5 [K02931]
  rplF (Q8Z05_01675): 50S ribosomal protein L6 [K02933]
  rplL (Q8Z05_01815): 50S ribosomal protein L7/L12 [K02935]
  rplI (Q8Z05_07675): 50S ribosomal protein L9 [K02939]
  rplJ (Q8Z05_01820): 50S ribosomal protein L10 [K02864]
  rplK (Q8Z05_01845): 50S ribosomal protein L11 [K02867]
  rplM (Q8Z05_01450): 50S ribosomal protein L13 [K02871]
  rplN (Q8Z05_01695): 50S ribosomal protein L14 [K02874]
  rplO (Q8Z05_01655): 50S ribosomal protein L15 [K02876]
  rplP (Q8Z05_01710): 50S ribosomal protein L16 [K02878]
  rplQ (Q8Z05_01565): 50S ribosomal protein L17 [K02879]
  rplR (Q8Z05_01670): 50S ribosomal protein L18 [K02881]
  rplS (Q8Z05_20560): 50S ribosomal protein L19 [K02884]
  rplT (Q8Z05_15165): 50S ribosomal protein L20 [K02887]
  rplU (Q8Z05_20095): 50S ribosomal protein L21 [K02888]
  rplV (Q8Z05_01720): 50S ribosomal protein L22 [K02890]
  rplW (Q8Z05_01735): 50S ribosomal protein L23 [K02892]
  rplX (Q8Z05_01690): 50S ribosomal protein L24 [K02895]
  Q8Z05_13955: 50S ribosomal protein L25/general stress protein Ctc [K02897]
  rpmA (Q8Z05_20090): 50S ribosomal protein L27 [K02899]
  rpmB (Q8Z05_06715): 50S ribosomal protein L28 [K02902]
  rpmC (Q8Z05_01705): 50S ribosomal protein L29 [K02904]
  rpmD (Q8Z05_01660): 50S ribosomal protein L30 [K02907]
  Q8Z05_18585: type B 50S ribosomal protein L31 [K02909]
  rpmF (Q8Z05_20655): 50S ribosomal protein L32 [K02911]
  rpmG (Q8Z05_06710): 50S ribosomal protein L33 [K02913]
  rpmH (Q8Z05_07910): 50S ribosomal protein L34 [K02914]
  rpmI (Q8Z05_15160): 50S ribosomal protein L35 [K02916]
  rpmJ (Q8Z05_01585): 50S ribosomal protein L36 [K02919]
  ykgO (Q8Z05_03215): type B 50S ribosomal protein L36 [K02919]
